Alanine and Aspartate Metabolism in Kiloniella spongiae MEBiC09566
Subsystem of EMBL GEMs Kiloniella spongiae MEBiC09566, a genome-scale metabolic model of Kiloniella spongiae MEBiC09566. It holds 5 reactions and 14 genes.
The model file names no subsystems; reactions are grouped by the subsystem or pathway that their identifiers have in BiGG, VMH, KEGG or MetaCyc, so a group may be only a fragment of its pathway.

1. Alanine racemase (ALAR), EC 5.1.1.1
   L-Alanine ⇌ D-Alanine  (cytosol)
   Genes: WP_047765800.1

2. L-alanine transaminase (ALATA_L), EC 2.6.1.2
   2-Oxoglutarate + L-Alanine ⇌ L-Glutamate + Pyruvate  (cytosol)
   Genes: WP_047765646.1 or WP_082130365.1

3. Aspartate transaminase (ASPTA), EC 2.6.1.1
   2-Oxoglutarate + L-Aspartate ⇌ L-Glutamate + Oxaloacetate  (cytosol)
   Genes: WP_047762343.1 or WP_047763382.1 or WP_047764401.1 or WP_047764402.1 or WP_047764433.1 or WP_047764654.1 or WP_047765398.1 or WP_047765428.1

4. Asparagine synthase (glutamine-hydrolysing) (ASNS1), EC 6.3.5.4
   L-Aspartate + ATP + L-Glutamine + H2O → AMP + L-Asparagine + L-Glutamate + H+ + Diphosphate  (cytosol)
   Genes: WP_047765025.1 or WP_047765945.1

5. L-aspartate oxidase (ASPO1), EC 1.4.3.2
   L-Aspartate + H2O + O2 → Hydrogen peroxide + Ammonium + Oxaloacetate  (cytosol)
   Genes: WP_047763844.1

Genes: WP_047765800.1, WP_047765646.1, WP_082130365.1, WP_047765025.1, WP_047765945.1, WP_047763844.1, WP_047762343.1, WP_047763382.1, WP_047764401.1, WP_047764402.1, WP_047764433.1, WP_047764654.1, WP_047765398.1, WP_047765428.1